Selenocompound metabolism - Devosia rhizoryzae
KEGG pathway drh00450
Organism: Devosia rhizoryzae (Prokaryotes > Bacteria > Alphaproteobacteria > Devosia)
The steps and any description are KEGG's general ones. This genome's genes are matched to them by orthology.
Class: Metabolism > Metabolism of other amino acids

## Reactions
* L-Selenocysteine => L-Alanine + Hydrogen selenide. L-Selenocysteine + Reduced acceptor <=> Hydrogen selenide + L-Alanine + Acceptor (R03599, EC 4.4.1.16). Catalysed by cysteine desulfurase / selenocysteine lyase: JI748_07290.
* Selenate => Adenylyl selenate. ATP + Selenate <=> Diphosphate + Adenylyl selenate (R04929, EC 2.7.7.4). Catalysed by bifunctional enzyme CysN/CysC: cysN (JI748_05265); sulfate adenylyltransferase subunit 2: cysD (JI748_05260).
* L-Selenocystathionine => Selenohomocysteine. L-Selenocystathionine + H2O <=> Selenohomocysteine + Ammonia + Pyruvate (R04941, EC 4.4.1.13). Catalysed by cysteine-S-conjugate beta-lyase: metC (JI748_07630).
* Selenohomocysteine => L-Selenomethionine. Selenohomocysteine + 5-Methyltetrahydropteroyltri-L-glutamate <=> L-Selenomethionine + Tetrahydropteroyltri-L-glutamate (R09365, EC 2.1.1.13, 2.1.1.14). Catalysed by 5-methyltetrahydrofolate--homocysteine methyltransferase: metH (JI748_06245); 5-methyltetrahydropteroyltriglutamate--homocysteine methyltransferase: JI748_08245.
* L-Selenomethionine => Selenomethionyl-tRNA(Met). ATP + L-Selenomethionine + tRNA(Met) <=> AMP + Diphosphate + Selenomethionyl-tRNA(Met) (R04773, EC 6.1.1.10). Catalysed by methionyl-tRNA synthetase: JI748_06270.
* Selenite => Hydrogen selenide. Hydrogen selenide + 3 NADP+ + 3 H2O <=> Selenite + 3 NADPH + 5 H+ (R03596, EC 1.8.1.9). Catalysed by thioredoxin reductase (NADPH): trxB (JI748_02695), JI748_04395.
* Methylselenic acid => Methaneselenol. 2 NADPH + 2 H+ + Methylselenic acid <=> 2 NADP+ + 2 H2O + Methaneselenol (R09372, EC 1.8.1.9). Catalysed by thioredoxin reductase (NADPH): trxB, JI748_04395.
